CTP biosynthesis via salvage pathway in Lactobacillus ultunensis DSM 16047

Class: Pyrimidine metabolism. Proteins placed by automatic annotation (unreviewed entries).

Sub-pathway: CTP from cytidine
Step 1 of 3: uridine/cytidine kinase (EC 2.7.1.48). Genes: udk (HMPREF0548_0605, C2ELQ9)
  cytidine + ATP = CMP + ADP + H(+) [RHEA:24674]
  uridine + ATP = UMP + ADP + H(+) [RHEA:16825]
